MapMan bin: Photosynthesis > photophosphorylation > chlororespiration > NADH dehydrogenase-like (NDH) complex > electron donor-binding subcomplex E
Species: Citrus clementina
Database: MapMan bin assignment (PLAZA 5.0)
Identifier: 1.1.8.1.5
Parent bin: Photosynthesis > photophosphorylation > chlororespiration > NADH dehydrogenase-like (NDH) complex
Child terms with annotated genes: Photosynthesis > photophosphorylation > chlororespiration > NADH dehydrogenase-like (NDH) complex > electron donor-binding subcomplex E > component NdhS (1); Photosynthesis > photophosphorylation > chlororespiration > NADH dehydrogenase-like (NDH) complex > electron donor-binding subcomplex E > component NdhT (1); Photosynthesis > photophosphorylation > chlororespiration > NADH dehydrogenase-like (NDH) complex > electron donor-binding subcomplex E > component NdhU (1); Photosynthesis > photophosphorylation > chlororespiration > NADH dehydrogenase-like (NDH) complex > electron donor-binding subcomplex E > component NdhV (1)

Photosynthesis > photophosphorylation > chlororespiration > NADH dehydrogenase-like (NDH) complex > electron donor-binding subcomplex E > component NdhS (1):
LOC18049589

Photosynthesis > photophosphorylation > chlororespiration > NADH dehydrogenase-like (NDH) complex > electron donor-binding subcomplex E > component NdhT (1):
LOC18042830

Photosynthesis > photophosphorylation > chlororespiration > NADH dehydrogenase-like (NDH) complex > electron donor-binding subcomplex E > component NdhU (1):
LOC18055313

Photosynthesis > photophosphorylation > chlororespiration > NADH dehydrogenase-like (NDH) complex > electron donor-binding subcomplex E > component NdhV (1):
- LOC18051638 (uncharacterized LOC18051638)
